Organism: Petunia axillaris
Source: MapMan bin assignment (PLAZA 5.0)

Subgroup 1 (24):
Peaxi162Scf00537g00313 Peaxi162Scf00007g01729 Peaxi162Scf00537g00419 Peaxi162Scf01216g00071 Peaxi162Scf00121g02015 Peaxi162Scf02097g00017 Peaxi162Scf00000g00791 Peaxi162Scf00537g00516 Peaxi162Scf00257g01624 Peaxi162Scf00381g00221 Peaxi162Scf00007g01624 Peaxi162Scf00257g00139 Peaxi162Scf00818g00126 Peaxi162Scf01574g00019 Peaxi162Scf02097g00021 Peaxi162Scf00007g00164 Peaxi162Scf00036g00915 Peaxi162Scf00121g01710 Peaxi162Scf00202g00111 Peaxi162Scf00537g00517 Peaxi162Scf00859g00112 Peaxi162Scf01574g00018 Peaxi162Scf00033g00218 Peaxi162Scf00879g00218

Subgroup 2 (15):
Peaxi162Scf00451g00722 Peaxi162Scf00266g00097 Peaxi162Scf00490g00023 Peaxi162Scf00154g00092 Peaxi162Scf00154g01023 Peaxi162Scf00007g00185 Peaxi162Scf00154g01144 Peaxi162Scf00650g00003 Peaxi162Scf00203g01425 Peaxi162Scf00560g00740 Peaxi162Scf00228g00036 Peaxi162Scf00538g00033 Peaxi162Scf00115g00111 Peaxi162Scf00318g00322 Peaxi162Scf00785g00015

MapMan bin: Protein modification > phosphorylation > TKL protein kinase superfamily > G-Lectin protein kinase families
Identifier: 18.4.1.24
Parent bin: Protein modification > phosphorylation > TKL protein kinase superfamily
Child terms with annotated genes: Protein modification > phosphorylation > TKL protein kinase superfamily > G-Lectin protein kinase families > protein kinase (SD-1) (24); Protein modification > phosphorylation > TKL protein kinase superfamily > G-Lectin protein kinase families > protein kinase (SD-2) (15)
